Glycerophospholipid metabolism in Trichococcus palustris

Class: Membrane lipid metabolism. Proteins placed by automatic annotation (unreviewed entries).

Member: glycerol-3-phosphate dehydrogenase [NAD(P)(+)] (EC 1.1.1.94); glycerol-3-phosphate dehydrogenase (NAD(+)) (EC 1.1.1.8). Genes: gpsA (Tpal_1404, A0A143YLQ9)
  sn-glycerol 3-phosphate + NAD(+) = dihydroxyacetone phosphate + NADH + H(+) [RHEA:11092]
  sn-glycerol 3-phosphate + NADP(+) = dihydroxyacetone phosphate + NADPH + H(+) [RHEA:11096]
